Alpha-ribazole biosynthesis in Azospirillum cavernae

Class: Nucleoside biosynthesis. Proteins placed by automatic annotation (unreviewed entries).

Sub-pathway: alpha-ribazole from 5,6-dimethylbenzimidazole
Step 1 of 2: nicotinate-nucleotide--dimethylbenzimidazole phosphoribosyltransferase (EC 2.4.2.21). Genes: cobT (D3877_09380, A0A418W3W2)
  5,6-dimethylbenzimidazole + nicotinate beta-D-ribonucleotide = alpha-ribazole 5'-phosphate + nicotinate + H(+) [RHEA:11196]
